One subsystem of Gut microbiome atlas model msp_0434, a genome-scale metabolic model of unclassified Ruminococcus (metagenomic species pangenome msp_0434): 23 reactions.
The model file names no subsystems; reactions are grouped by the subsystem or pathway that their identifiers have in BiGG, VMH, KEGG or MetaCyc, so a group may be only a fragment of its pathway.

- L-Arginine + H+ -> CO2 + Agmatine in the cytosol. L-Arginine carboxy-lyase (EC 4.1.1.19), no gene assigned.
- H2O + N-Acetylornithine -> Acetate + Ornithine in the cytosol. N2-Acetyl-L-ornithine amidohydrolase (EC 3.5.1.14, 3.5.1.16), no gene assigned.
- Ornithine + H+ -> CO2 + Putrescine in the cytosol. L-Ornithine carboxy-lyase (EC 4.1.1.17), no gene assigned.
- Acetyl-CoA + Putrescine -> CoA + H+ + N-Acetylputrescine in the cytosol. Acetyl-CoA:alkane-alpha,omega-diamine N-acetyltransferase (EC 2.3.1.57), no gene assigned.
- 2-Oxoglutarate + Putrescine <-> L-Glutamate + 4-Aminobutanal in the cytosol. putrescine:2-oxoglutarate aminotransferase (EC 2.6.1.29, 2.6.1.82), no gene assigned.
- ATP + L-Glutamate + H+ <-> ADP + L-Glutamyl 5-phosphate in the cytosol. ATP:L-glutamate 5-phosphotransferase (EC 2.7.2.11), no gene assigned.
- NADP + Phosphate + L-Glutamate5-semialdehyde <-> NADPH + L-Glutamyl 5-phosphate in the cytosol. L-Glutamate-5-semialdehyde:NADP+ 5-oxidoreductase (phosphorylationg) (EC 1.2.1.41), no gene assigned.
- Acetyl-CoA + L-Glutamate -> CoA + H+ + N-Acetyl-L-glutamate in the cytosol. Acetyl-CoA:L-glutamate N-acetyltransferase (EC 2.3.1.1), no gene assigned.
- L-Glutamate + N-Acetylornithine <-> Ornithine + N-Acetyl-L-glutamate in the cytosol. N2-Acetyl-L-ornithine:L-glutamate N-acetyltransferase (EC 2.3.1.35), no gene assigned.
- Ornithine + Carbamoylphosphate -> Phosphate + 2 H+ + Citrulline in the cytosol. Carbamoyl-phosphate:L-ornithine carbamoyltransferase (EC 2.1.3.3), no gene assigned.
- ATP + H+ + N-Acetyl-L-glutamate <-> ADP + n-acetylglutamyl-phosphate in the cytosol. ATP:N-acetyl-L-glutamate 5-phosphotransferase (EC 2.7.2.8), no gene assigned.
- NADP + Phosphate + 2-Acetamido-5-oxopentanoate <-> NADPH + n-acetylglutamyl-phosphate in the cytosol. N-Acetyl-L-glutamate-5-semialdehyde:NADP+ 5-oxidoreductase (EC 1.2.1.38), no gene assigned.
- 2-Oxoglutarate + N-Acetylornithine <-> L-Glutamate + 2-Acetamido-5-oxopentanoate in the cytosol. N2-Acetyl-L-ornithine:2-oxoglutarate aminotransferase (EC 2.6.1.11), no gene assigned.
- H2O + NADP + 4-Aminobutanal -> NADPH + 2 H+ + GABA in the cytosol. 4-Aminobutyraldehyde:NAD+ oxidoreductase (EC 1.2.1.3), no gene assigned.
- H2O + NAD + 4-Aminobutanal -> NADH + 2 H+ + GABA in the cytosol. 4-aminobutanal:NAD+ 1-oxidoreductase (EC 1.2.1.19, 1.2.1.3), no gene assigned.
- ATP + Urea + H2CO3 -> ADP + Phosphate + H+ + Allophanate in the cytosol. Urea:carbon-dioxide ligase (ADP-forming) (EC 6.3.4.6), no gene assigned.
- H2O + 2 H+ + N-Carbamoylputrescine -> CO2 + NH3 + Putrescine in the cytosol. N-Carbamoylputrescine amidohydrolase (EC 3.5.1.53), no gene assigned.
- NAD + L-Proline <-> NADH + H+ + 1-Pyrroline-5-carboxylate in the cytosol. L-Proline:NAD+ 5-oxidoreductase (EC 1.5.1.2), no gene assigned.
- NADP + L-Proline <-> NADPH + H+ + 1-Pyrroline-5-carboxylate in the cytosol. L-Proline:NADP+ 5-oxidoreductase (EC 1.5.1.2), no gene assigned.
- NAD + trans-4-Hydroxy-L-proline <-> NADH + H+ + 3-Hydroxy-L-1-pyrroline-5-carboxylate in the cytosol. trans-4-Hydroxy-L-proline:NAD+ 5-oxidoreductase (EC 1.5.1.2, 1.5.1.12), no gene assigned.
- NADP + trans-4-Hydroxy-L-proline <-> NADPH + H+ + 3-Hydroxy-L-1-pyrroline-5-carboxylate in the cytosol. trans-4-Hydroxy-L-proline:NADP+ 5-oxidoreductase (EC 1.5.1.2, 1.5.1.12), no gene assigned.
- H2O + NAD + N4-Acetylaminobutanal -> NADH + 2 H+ + 4-Acetamidobutanoate in the cytosol. N4-Acetylaminobutanal:NAD+ oxidoreductase (EC 1.2.1.3), no gene assigned.
- H2O + O2 + gamma-L-Glutamylputrescine -> NH3 + H2O2 + gamma-glutamyl-gamma-butyraldehyde in the cytosol. rxn05124 (EC 1.4.3.-), no gene assigned.

Subsystem: Arginine and proline metabolism